L-proline biosynthesis in Streptomyces cacaoi

Class: Amino-acid biosynthesis. Proteins placed by automatic annotation (unreviewed entries).

Sub-pathway: L-glutamate 5-semialdehyde from L-glutamate
Step 1 of 2: glutamate 5-kinase (EC 2.7.2.11). Genes: proB (SCA03_37460, A0A4Y3R0I6)
  L-glutamate + ATP = L-glutamyl 5-phosphate + ADP [RHEA:14877]
Step 2 of 2: glutamate-5-semialdehyde dehydrogenase (EC 1.2.1.41). Genes: proA (SCA03_37440, A0A4Y3R356)
  L-glutamate 5-semialdehyde + phosphate + NADP(+) = L-glutamyl 5-phosphate + NADPH + H(+) [RHEA:19541]

Sub-pathway: L-proline from L-glutamate 5-semialdehyde
Step 1 of 1: pyrroline-5-carboxylate reductase (EC 1.5.1.2). Genes: proC (SCA03_61930, A0A4Y3R7P1)
  L-proline + NADP(+) = (S)-1-pyrroline-5-carboxylate + NADPH + 2 H(+) [RHEA:14109]
  L-proline + NAD(+) = (S)-1-pyrroline-5-carboxylate + NADH + 2 H(+) [RHEA:14105]

Not placed at a step:
Other members. Genes: SCA03_49950 (A0A4Y3R4G0)
